Organism: Glycine max
Source: PlantRegMap
Method: promoter motif matches that lie in conserved elements or pass the FunTFBS conservation filter

Targets with a functional binding site (FunTFBS) (23):
Glyma.03G128400 Glyma.03G199500 Glyma.04G238800 Glyma.04G253000 Glyma.05G179700 Glyma.06G045400 Glyma.06G302800 Glyma.07G174900 Glyma.08G010000 Glyma.10G004800 Glyma.10G029000 Glyma.10G200300 Glyma.11G136300 Glyma.12G065900 Glyma.12G206700 Glyma.13G275200 Glyma.13G338800 Glyma.14G131100 Glyma.15G035500 Glyma.15G037300 Glyma.18G301300 Glyma.20G194600 Glyma.20G215200

Targets with a motif in a conserved element (192):
Glyma.01G029000, Glyma.01G060300, Glyma.01G095300, Glyma.01G106000, Glyma.01G116800, Glyma.01G117500, Glyma.01G138700, Glyma.01G172100, Glyma.01G173300, Glyma.02G030800, Glyma.02G044600, Glyma.02G095800, Glyma.02G118500, Glyma.02G183100, Glyma.02G199500, Glyma.02G208800, Glyma.02G255500, Glyma.02G297900, Glyma.02G306200, Glyma.03G008100, Glyma.03G008200, Glyma.03G028500, Glyma.03G034200, Glyma.03G038700, Glyma.03G129200,
Glyma.03G161800, Glyma.03G198000, Glyma.03G222100, Glyma.04G044900, Glyma.04G052300, Glyma.04G053100, Glyma.04G070800, Glyma.04G078600, Glyma.04G084000, Glyma.04G103300, Glyma.04G179700, Glyma.04G195500, Glyma.04G205100, Glyma.04G220000, Glyma.04G226600, Glyma.05G001500, Glyma.05G031200, Glyma.05G041200, Glyma.05G066500, Glyma.05G082400, Glyma.05G084500, Glyma.05G096500, Glyma.05G105200, Glyma.05G165400, Glyma.05G174000,
Glyma.05G200800, Glyma.06G000800, Glyma.06G060400, Glyma.06G075500, Glyma.06G145900, Glyma.06G160500, Glyma.06G164900, Glyma.06G185100, Glyma.06G187800, Glyma.06G196600, Glyma.06G213500, Glyma.06G229000, Glyma.06G275600, Glyma.06G290200, Glyma.07G010700, Glyma.07G037900, Glyma.07G069500, Glyma.08G005400, Glyma.08G008500, Glyma.08G027400, Glyma.08G036500, Glyma.08G052300, Glyma.08G095200, Glyma.08G237600, Glyma.08G246200,
Glyma.08G250800, Glyma.08G289200, Glyma.08G336500, Glyma.08G362700, Glyma.08G366600, Glyma.09G004600, Glyma.09G031200, Glyma.09G225400, Glyma.10G018400, Glyma.10G159900, Glyma.10G190300, Glyma.10G190500, Glyma.10G203100, Glyma.10G213500, Glyma.10G218000, Glyma.10G235100, Glyma.10G237400, Glyma.10G251900, Glyma.10G262300, Glyma.10G272500, Glyma.11G002500, Glyma.11G013400, Glyma.11G069300, Glyma.11G071900, Glyma.11G086900,
Glyma.11G152500, Glyma.11G170200, Glyma.11G171600, Glyma.11G195800, Glyma.11G197700, Glyma.11G231000, Glyma.12G016000, Glyma.12G021900, Glyma.12G078500, Glyma.12G081900, Glyma.12G085500, Glyma.12G100700, Glyma.12G129800, Glyma.12G155300, Glyma.12G174700, Glyma.13G012900, Glyma.13G013500, Glyma.13G015600, Glyma.13G019400, Glyma.13G020000, Glyma.13G020900, Glyma.13G026600, Glyma.13G062600, Glyma.13G115100, Glyma.13G143200,
Glyma.13G191100, Glyma.13G234500, Glyma.13G238800, Glyma.13G247600, Glyma.13G249600, Glyma.13G266600, Glyma.14G006900, Glyma.14G057000, Glyma.14G057200, Glyma.14G061100, Glyma.14G098000, Glyma.14G099100, Glyma.14G118400, Glyma.14G153800, Glyma.15G007800, Glyma.15G064700, Glyma.15G066200, Glyma.15G135700, Glyma.15G202400, Glyma.15G225400, Glyma.15G250900, Glyma.16G089200, Glyma.16G091300, Glyma.16G095400, Glyma.16G106600,
Glyma.16G108800, Glyma.16G115300, Glyma.17G001200, Glyma.17G061800, Glyma.17G077300, Glyma.17G161300, Glyma.17G168900, Glyma.17G226700, Glyma.17G236400, Glyma.17G240400, Glyma.17G241600, Glyma.18G029100, Glyma.18G029200, Glyma.18G071600, Glyma.18G104300, Glyma.18G172400, Glyma.18G186300, Glyma.18G219500, Glyma.18G242900, Glyma.18G266400, Glyma.18G270600, Glyma.18G295800, Glyma.18G299300, Glyma.19G023000, Glyma.19G071400,
Glyma.19G087500, Glyma.19G097400, Glyma.19G109600, Glyma.19G133900, Glyma.19G198800, Glyma.20G075500, Glyma.20G117400, Glyma.20G118900, Glyma.20G141600, Glyma.20G159200, Glyma.20G174000, Glyma.20G177600, Glyma.20G183100, Glyma.20G200400, Glyma.U017800, Glyma.U017900, Glyma.U033500

Regulon: Glyma.02G306300 targets
